# Vesicle trafficking > endocytic trafficking > ESCRT-mediated sorting > ESCRT-I complex > component VPS23

Organism: Spirodela polyrhiza
Source: MapMan bin assignment (PLAZA 5.0)

Genes assigned to this bin (2):
- Spipo16G0045900
- Spipo1G0012000

Identifier: 22.4.1.1.1
Parent bin: Vesicle trafficking > endocytic trafficking > ESCRT-mediated sorting > ESCRT-I complex
